D-ribose degradation in Bifidobacterium parmae

Class: Carbohydrate metabolism. Proteins placed by automatic annotation (unreviewed entries).

Sub-pathway: D-ribose 5-phosphate from beta-D-ribopyranose
Step 2 of 2: ribokinase (EC 2.7.1.15). Genes: rbsK (Uis4E_1733, A0A2N5IYV8), rbsK (Uis4E_1355, A0A2N5J0Q8)
  D-ribose + ATP = D-ribose 5-phosphate + ADP + H(+) [RHEA:13697]
